L-isoleucine biosynthesis in Actinopolyspora biskrensis

Class: Amino-acid biosynthesis. Proteins placed by automatic annotation (unreviewed entries).

Sub-pathway: 2-oxobutanoate from pyruvate
Step 1 of 3: (R)-citramalate synthase (EC 2.3.3.21). Genes: FHR84_004445 (A0A852Z2Q9)
  pyruvate + acetyl-CoA + H2O = (3R)-citramalate + CoA + H(+) [RHEA:19045]

Sub-pathway: L-isoleucine from 2-oxobutanoate
Step 1 of 4: acetolactate synthase (EC 2.2.1.6). Genes: FHR84_004450 (A0A852ZC51), FHR84_004451 (A0A852ZEA6)
  2 pyruvate + H(+) = (2S)-2-acetolactate + CO2 [RHEA:25249]
Step 2 of 4: ketol-acid reductoisomerase (NADP(+)) (EC 1.1.1.86); ketol-acid reductoisomerase [NAD(P)(+)] (EC 1.1.1.383). Genes: ilvC (FHR84_004449, A0A852Z6S0)
  (2R)-2,3-dihydroxy-3-methylbutanoate + NADP(+) = (2S)-2-acetolactate + NADPH + H(+) [RHEA:22068]
  (2R,3R)-2,3-dihydroxy-3-methylpentanoate + NADP(+) = (S)-2-ethyl-2-hydroxy-3-oxobutanoate + NADPH + H(+) [RHEA:13493]
Step 3 of 4: dihydroxy-acid dehydratase (EC 4.2.1.9). Genes: ilvD (FHR84_004467, A0A852ZGD9)
  (2R)-2,3-dihydroxy-3-methylbutanoate = 3-methyl-2-oxobutanoate + H2O [RHEA:24809]
  (2R,3R)-2,3-dihydroxy-3-methylpentanoate = (S)-3-methyl-2-oxopentanoate + H2O [RHEA:27694]
Step 3 of 4: dihydroxy-acid dehydratase (EC 4.2.1.9). Genes: ilvD (FHR84_004453, A0A852Z5U5)
  (2R,3R)-2,3-dihydroxy-3-methylpentanoate = (S)-3-methyl-2-oxopentanoate + H2O [RHEA:27694]
  (2R)-2,3-dihydroxy-3-methylbutanoate = 3-methyl-2-oxobutanoate + H2O [RHEA:24809]
Step 4 of 4: branched-chain-amino-acid transaminase (EC 2.6.1.42). Genes: FHR84_000017 (A0A852Z360)
  L-leucine + 2-oxoglutarate = 4-methyl-2-oxopentanoate + L-glutamate [RHEA:18321]
  L-isoleucine + 2-oxoglutarate = (S)-3-methyl-2-oxopentanoate + L-glutamate [RHEA:24801]
  L-valine + 2-oxoglutarate = 3-methyl-2-oxobutanoate + L-glutamate [RHEA:24813]
